# Rhynchosporium commune WAI453

Carbohydrate-active enzymes of this genome, by CAZy family (locus or protein name [GenBank protein]).
Taxonomy ID: 914237
Lineage: cellular organisms; Eukaryota; Opisthokonta; Fungi; Dikarya; Ascomycota; saccharomyceta; Pezizomycotina; leotiomyceta; sordariomyceta; Leotiomycetes; Helotiales; Ploettnerulaceae; Rhynchosporium
Glycoside Hydrolases (GH) in 292 proteins; GlycosylTransferases (GT) in 109 proteins; Polysaccharide Lyases (PL) in 11 proteins; Carbohydrate Esterases (CE) in 39 proteins; Auxiliary Activitys (AA) in 85 proteins; Carbohydrate-Binding Modules (CBM) in 62 proteins

GH1 (1): WAI453_001313 [XMA08522.1]
GH2 (2): WAI453_011028 [XMA18237.1]; WAI453_010277 [XMA17486.1]
GH3 (22): WAI453_009418 [XMA16627.1]; WAI453_005398 [XMA12607.1]; WAI453_002959 (fragment) [XMA10168.1]; WAI453_002960 (fragment) [XMA10169.1]; WAI453_011229 [XMA18438.1]; WAI453_006521 [XMA13730.1]; WAI453_004971 (fragment) [XMA12180.1]; WAI453_002796 [XMA10005.1]; WAI453_011084 [XMA18293.1]; WAI453_000367 [XMA07576.1]; WAI453_000999 [XMA08208.1]; WAI453_012161 [XMA19370.1]; WAI453_006066 (fragment) [XMA13275.1]; WAI453_001826 [XMA09035.1]; WAI453_013217 [XMA20426.1]; WAI453_001128 [XMA08337.1]; WAI453_010816 [XMA18025.1]; WAI453_002421 [XMA09630.1]; WAI453_007756 [XMA14965.1]; WAI453_002437 (fragment) [XMA09646.1]; WAI453_005168 [XMA12377.1]; WAI453_004972 (fragment) [XMA12181.1]
GH5 (15): WAI453_004274 (fragment) [XMA11483.1]; WAI453_010434 [XMA17643.1]; WAI453_009785 [XMA16994.1]; WAI453_000392 [XMA07601.1]; WAI453_004388 [XMA11597.1]; WAI453_000781 [XMA07990.1]; WAI453_011111 [XMA18320.1]; WAI453_006555 [XMA13764.1]; WAI453_013286 (fragment) [XMA20495.1]; WAI453_003153 [XMA10362.1]; WAI453_011414 [XMA18623.1]; WAI453_007318 [XMA14527.1]; WAI453_004199 (fragment) [XMA11408.1]; WAI453_004275 (fragment) [XMA11484.1]; WAI453_004202 (fragment) [XMA11411.1]
GH5+CBM1 (1): WAI453_004833 [XMA12042.1]
GH6 (2): WAI453_000817 [XMA08026.1]; WAI453_010988 [XMA18197.1]
GH7 (6): WAI453_009472 (fragment) [XMA16681.1]; WAI453_012877 [XMA20086.1]; WAI453_010077 [XMA17286.1]; WAI453_007980 [XMA15189.1]; WAI453_006013 [XMA13222.1]; WAI453_005532 [XMA12741.1]
GH7+CBM1 (1): WAI453_002734 [XMA09943.1]
GH10 (4): WAI453_000005 (fragment) [XMA07214.1]; WAI453_004578 [XMA11787.1]; WAI453_001735 [XMA08944.1]; WAI453_000753 [XMA07962.1]
GH10+CBM1 (1): WAI453_009775 [XMA16984.1]
GH11 (6): WAI453_012959 [XMA20168.1]; WAI453_000862 [XMA08071.1]; WAI453_007914 [XMA15123.1]; WAI453_006567 [XMA13776.1]; WAI453_004678 [XMA11887.1]; WAI453_009570 [XMA16779.1]
GH12 (5): WAI453_013235 (fragment) [XMA20444.1]; WAI453_002390 [XMA09599.1]; WAI453_002768 [XMA09977.1]; WAI453_003070 [XMA10279.1]; WAI453_007006 [XMA14215.1]
GH13 (5): WAI453_003201 [XMA10410.1]; WAI453_008359 [XMA15568.1]; WAI453_004574 [XMA11783.1]; WAI453_002295 [XMA09504.1]; WAI453_009110 [XMA16319.1]
GH13+GH133 (1): WAI453_007142 [XMA14351.1]
GH15 (1): WAI453_013530 [XMA20739.1]
GH15+CBM20 (1): WAI453_010935 [XMA18144.1]
GH16 (18): WAI453_002611 [XMA09820.1]; WAI453_004799 [XMA12008.1]; WAI453_000636 [XMA07845.1]; WAI453_001526 [XMA08735.1]; WAI453_000960 [XMA08169.1]; WAI453_000743 [XMA07952.1]; WAI453_009634 [XMA16843.1]; WAI453_001825 [XMA09034.1]; WAI453_008021 [XMA15230.1]; WAI453_004084 [XMA11293.1]; WAI453_002514 [XMA09723.1]; WAI453_003314 [XMA10523.1]; WAI453_009427 (fragment) [XMA16636.1]; WAI453_012804 [XMA20013.1]; WAI453_009338 (fragment) [XMA16547.1]; WAI453_009428 (fragment) [XMA16637.1]; WAI453_002394 [XMA09603.1]; WAI453_000423 [XMA07632.1]
GH17 (5): WAI453_000045 [XMA07254.1]; WAI453_012046 [XMA19255.1]; WAI453_006622 [XMA13831.1]; WAI453_000014 [XMA07223.1]; WAI453_003002 [XMA10211.1]
GH18 (15): WAI453_011360 [XMA18569.1]; WAI453_004330 (fragment) [XMA11539.1]; WAI453_013263 (fragment) [XMA20472.1]; WAI453_013101 (fragment) [XMA20310.1]; WAI453_011574 [XMA18783.1]; WAI453_008858 (fragment) [XMA16067.1]; WAI453_013264 (fragment) [XMA20473.1]; WAI453_004531 (fragment) [XMA11740.1]; WAI453_000131 [XMA07340.1]; WAI453_006783 [XMA13992.1]; WAI453_005354 [XMA12563.1]; WAI453_007474 [XMA14683.1]; WAI453_007851 (fragment) [XMA15060.1]; WAI453_006489 (fragment) [XMA13698.1]; WAI453_009514 [XMA16723.1]
GH18+CBM18 (1): WAI453_005625 [XMA12834.1]
GH20 (2): WAI453_009406 [XMA16615.1]; WAI453_012186 [XMA19395.1]
GH25 (1): WAI453_012076 [XMA19285.1]
GH27 (7): WAI453_005539 [XMA12748.1]; WAI453_007981 [XMA15190.1]; WAI453_008305 (fragment) [XMA15514.1]; WAI453_002824 [XMA10033.1]; WAI453_008306 (fragment) [XMA15515.1]; WAI453_009778 [XMA16987.1]; WAI453_001690 (fragment) [XMA08899.1]
GH27+CBM13 (1): WAI453_004110 [XMA11319.1]
GH28 (3): WAI453_000380 [XMA07589.1]; WAI453_009686 [XMA16895.1]; WAI453_012710 [XMA19919.1]
GH29 (1): WAI453_006952 [XMA14161.1]
GH30 (5): WAI453_006551 (fragment) [XMA13760.1]; WAI453_003329 [XMA10538.1]; WAI453_001952 [XMA09161.1]; WAI453_009259 [XMA16468.1]; WAI453_006550 (fragment) [XMA13759.1]
GH31 (7): WAI453_004693 [XMA11902.1]; WAI453_003050 [XMA10259.1]; WAI453_003132 [XMA10341.1]; WAI453_005437 [XMA12646.1]; WAI453_000331 (fragment) [XMA07540.1]; WAI453_000821 [XMA08030.1]; WAI453_004320 [XMA11529.1]
GH32 (4): WAI453_004772 [XMA11981.1]; WAI453_009702 (fragment) [XMA16911.1]; WAI453_000941 [XMA08150.1]; WAI453_000635 [XMA07844.1]
GH35 (3): WAI453_010648 [XMA17857.1]; WAI453_001286 [XMA08495.1]; WAI453_001751 [XMA08960.1]
GH36 (1): WAI453_004776 [XMA11985.1]
GH37 (1): WAI453_000252 [XMA07461.1]
GH38 (3): WAI453_012079 (fragment) [XMA19288.1]; WAI453_012078 (fragment) [XMA19287.1]; WAI453_006982 [XMA14191.1]
GH39 (1): WAI453_003130 [XMA10339.1]
GH43 (7): WAI453_000966 (fragment) [XMA08175.1]; WAI453_000965 (fragment) [XMA08174.1]; WAI453_000455 [XMA07664.1]; WAI453_002847 [XMA10056.1]; WAI453_009918 [XMA17127.1]; WAI453_010402 [XMA17611.1]; WAI453_001538 [XMA08747.1]
GH43+CBM35 (2): WAI453_004645 [XMA11854.1]; WAI453_008993 [XMA16202.1]
GH43+CBM6 (2): WAI453_013043 [XMA20252.1]; WAI453_004555 [XMA11764.1]
GH43+CBM91 (3): WAI453_001153 [XMA08362.1]; WAI453_010123 [XMA17332.1]; WAI453_005600 [XMA12809.1]
GH43+GH43 (1): WAI453_005631 [XMA12840.1]
GH45+CBM1 (1): WAI453_010367 [XMA17576.1]
GH47 (8): WAI453_011534 [XMA18743.1]; WAI453_004762 (fragment) [XMA11971.1]; WAI453_004761 (fragment) [XMA11970.1]; WAI453_002900 [XMA10109.1]; WAI453_013429 [XMA20638.1]; WAI453_002736 [XMA09945.1]; WAI453_012470 [XMA19679.1]; WAI453_006786 [XMA13995.1]
GH51 (3): WAI453_000416 [XMA07625.1]; WAI453_006553 [XMA13762.1]; WAI453_002969 [XMA10178.1]
GH53 (2): WAI453_007863 (fragment) [XMA15072.1]; WAI453_007862 (fragment) [XMA15071.1]
GH55 (5): WAI453_009402 (fragment) [XMA16611.1]; WAI453_001364 [XMA08573.1]; WAI453_013470 (fragment) [XMA20679.1]; WAI453_013471 (fragment) [XMA20680.1]; WAI453_000929 [XMA08138.1]
GH62 (2): WAI453_003332 [XMA10541.1]; WAI453_005578 [XMA12787.1]
GH63 (1): WAI453_004942 [XMA12151.1]
GH64 (2): WAI453_011012 [XMA18221.1]; WAI453_011366 [XMA18575.1]
GH65+CBMnc (1): WAI453_006205 [XMA13414.1]
GH67 (2): WAI453_002403 [XMA09612.1]; WAI453_008410 [XMA15619.1]
GH71 (1): WAI453_006981 [XMA14190.1]
GH72 (6): WAI453_009860 [XMA17069.1]; WAI453_002379 (fragment) [XMA09588.1]; WAI453_003690 [XMA10899.1]; WAI453_002378 (fragment) [XMA09587.1]; WAI453_000796 [XMA08005.1]; WAI453_002140 [XMA09349.1]
GH72+CBM43 (2): WAI453_006617 [XMA13826.1]; WAI453_011176 [XMA18385.1]
GH74 (1): WAI453_001139 (fragment) [XMA08348.1]
GH75 (1): WAI453_013615 [XMA20824.1]
GH76 (11): WAI453_005609 [XMA12818.1]; WAI453_000013 [XMA07222.1]; WAI453_006324 (fragment) [XMA13533.1]; WAI453_010116 [XMA17325.1]; WAI453_001832 [XMA09041.1]; WAI453_009633 [XMA16842.1]; WAI453_009170 [XMA16379.1]; WAI453_003012 [XMA10221.1]; WAI453_008313 [XMA15522.1]; WAI453_000864 (fragment) [XMA08073.1]; WAI453_004794 [XMA12003.1]
GH78 (6): WAI453_004631 [XMA11840.1]; WAI453_009865 [XMA17074.1]; WAI453_009305 [XMA16514.1]; WAI453_013153 [XMA20362.1]; WAI453_004849 [XMA12058.1]; WAI453_004412 [XMA11621.1]
GH79 (1): WAI453_009864 [XMA17073.1]
GH81 (1): WAI453_008147 [XMA15356.1]
GH89 (1): WAI453_010304 [XMA17513.1]
GH92 (3): WAI453_009002 [XMA16211.1]; WAI453_001812 [XMA09021.1]; WAI453_007943 (fragment) [XMA15152.1]
GH93 (7): WAI453_006906 [XMA14115.1]; WAI453_009544 [XMA16753.1]; WAI453_001738 [XMA08947.1]; WAI453_002984 [XMA10193.1]; WAI453_005101 [XMA12310.1]; WAI453_012468 [XMA19677.1]; WAI453_003606 [XMA10815.1]
GH105 (2): WAI453_013469 [XMA20678.1]; WAI453_008827 [XMA16036.1]
GH106 (1): WAI453_004527 [XMA11736.1]
GH114 (3): WAI453_006381 (fragment) [XMA13590.1]; WAI453_008773 [XMA15982.1]; WAI453_002103 [XMA09312.1]
GH114+CBM1 (1): WAI453_006380 (fragment) [XMA13589.1]
GH115 (5): WAI453_011597 [XMA18806.1]; WAI453_000477 [XMA07686.1]; WAI453_006039 [XMA13248.1]; WAI453_000876 (fragment) [XMA08085.1]; WAI453_000875 (fragment) [XMA08084.1]
GH125 (3): WAI453_004163 [XMA11372.1]; WAI453_004114 [XMA11323.1]; WAI453_010817 [XMA18026.1]
GH128 (7): WAI453_012569 (fragment) [XMA19778.1]; WAI453_008702 [XMA15911.1]; WAI453_011610 [XMA18819.1]; WAI453_003323 [XMA10532.1]; WAI453_000689 [XMA07898.1]; WAI453_002528 (fragment) [XMA09737.1]; WAI453_004354 (fragment) [XMA11563.1]
GH131 (1): WAI453_000393 [XMA07602.1]
GH131+CBM1 (1): WAI453_000235 [XMA07444.1]
GH132 (2): WAI453_007269 [XMA14478.1]; WAI453_009430 [XMA16639.1]
GH135 (3): WAI453_007821 [XMA15030.1]; WAI453_001221 [XMA08430.1]; WAI453_004111 [XMA11320.1]
GH139 (1): WAI453_012412 [XMA19621.1]
GH146 (1): WAI453_003136 [XMA10345.1]
GH152 (1): WAI453_001957 [XMA09166.1]
GH154 (1): WAI453_005001 [XMA12210.1]
GHnc (11): WAI453_006958 [XMA14167.1]; WAI453_006141 [XMA13350.1]; WAI453_010234 (fragment) [XMA17443.1]; WAI453_005824 [XMA13033.1]; WAI453_001365 [XMA08574.1]; WAI453_000064 [XMA07273.1]; WAI453_000754 [XMA07963.1]; WAI453_010986 [XMA18195.1]; WAI453_004964 [XMA12173.1]; WAI453_007900 [XMA15109.1]; WAI453_007539 [XMA14748.1]
GT1 (14): WAI453_011166 [XMA18375.1]; WAI453_006286 [XMA13495.1]; WAI453_009303 [XMA16512.1]; WAI453_001511 [XMA08720.1]; WAI453_004854 [XMA12063.1]; WAI453_006854 [XMA14063.1]; WAI453_010117 [XMA17326.1]; WAI453_010024 [XMA17233.1]; WAI453_001517 [XMA08726.1]; WAI453_005551 [XMA12760.1]; WAI453_000178 [XMA07387.1]; WAI453_006315 [XMA13524.1]; WAI453_009717 [XMA16926.1]; WAI453_001655 (fragment) [XMA08864.1]
GT2 (16): WAI453_005962 [XMA13171.1]; WAI453_007762 [XMA14971.1]; WAI453_007242 [XMA14451.1]; WAI453_013238 [XMA20447.1]; WAI453_011121 (fragment) [XMA18330.1]; WAI453_010580 [XMA17789.1]; WAI453_005429 [XMA12638.1]; WAI453_009144 [XMA16353.1]; WAI453_011020 [XMA18229.1]; WAI453_000227 [XMA07436.1]; WAI453_010579 [XMA17788.1]; WAI453_003779 [XMA10988.1]; WAI453_003397 [XMA10606.1]; WAI453_007007 [XMA14216.1]; WAI453_011999 (fragment) [XMA19208.1]; WAI453_001254 (fragment) [XMA08463.1]
GT3 (1): WAI453_002643 [XMA09852.1]
GT4 (9): WAI453_008682 [XMA15891.1]; WAI453_001999 (fragment) [XMA09208.1]; WAI453_004108 [XMA11317.1]; WAI453_002000 (fragment) [XMA09209.1]; WAI453_009969 [XMA17178.1]; WAI453_010346 [XMA17555.1]; WAI453_005589 [XMA12798.1]; WAI453_003628 [XMA10837.1]; WAI453_004264 [XMA11473.1]
GT8 (6): WAI453_006088 [XMA13297.1]; WAI453_002770 [XMA09979.1]; WAI453_000855 [XMA08064.1]; WAI453_012197 [XMA19406.1]; WAI453_000995 [XMA08204.1]; WAI453_005898 [XMA13107.1]
GT15 (4): WAI453_002789 [XMA09998.1]; WAI453_008541 [XMA15750.1]; WAI453_010769 [XMA17978.1]; WAI453_002539 [XMA09748.1]
GT20 (3): WAI453_007104 [XMA14313.1]; WAI453_012652 [XMA19861.1]; WAI453_007303 [XMA14512.1]
GT21 (1): WAI453_012552 [XMA19761.1]
GT22 (4): WAI453_002060 [XMA09269.1]; WAI453_012300 [XMA19509.1]; WAI453_005095 [XMA12304.1]; WAI453_009411 [XMA16620.1]
GT24 (1): WAI453_012748 [XMA19957.1]
GT31 (5): WAI453_001496 [XMA08705.1]; WAI453_008234 [XMA15443.1]; WAI453_003707 (fragment) [XMA10916.1]; WAI453_000770 [XMA07979.1]; WAI453_003708 (fragment) [XMA10917.1]
GT32 (5): WAI453_011436 [XMA18645.1]; WAI453_008671 [XMA15880.1]; WAI453_005404 (fragment) [XMA12613.1]; WAI453_001998 [XMA09207.1]; WAI453_011900 [XMA19109.1]
GT33 (1): WAI453_009242 [XMA16451.1]
GT34 (2): WAI453_000428 [XMA07637.1]; WAI453_003313 [XMA10522.1]
GT35 (1): WAI453_009345 [XMA16554.1]
GT39 (3): WAI453_003461 [XMA10670.1]; WAI453_003489 [XMA10698.1]; WAI453_007797 [XMA15006.1]
GT41 (1): WAI453_001024 [XMA08233.1]
GT48 (1): WAI453_006618 [XMA13827.1]
GT50 (1): WAI453_004558 [XMA11767.1]
GT57 (2): WAI453_010311 [XMA17520.1]; WAI453_013648 [XMA20857.1]
GT58 (1): WAI453_010661 [XMA17870.1]
GT59 (1): WAI453_008992 [XMA16201.1]
GT62 (3): WAI453_005874 [XMA13083.1]; WAI453_007058 [XMA14267.1]; WAI453_010867 [XMA18076.1]
GT66 (1): WAI453_010389 [XMA17598.1]
GT69 (1): WAI453_010384 [XMA17593.1]
GT71 (1): WAI453_012140 [XMA19349.1]
GT76 (1): WAI453_008435 [XMA15644.1]
GT90 (4): WAI453_006558 [XMA13767.1]; WAI453_005102 [XMA12311.1]; WAI453_005828 [XMA13037.1]; WAI453_008770 [XMA15979.1]
GTnc (15): WAI453_009561 [XMA16770.1]; WAI453_004623 [XMA11832.1]; WAI453_012455 [XMA19664.1]; WAI453_007131 [XMA14340.1]; WAI453_006808 [XMA14017.1]; WAI453_002396 [XMA09605.1]; WAI453_007941 [XMA15150.1]; WAI453_007153 [XMA14362.1]; WAI453_003924 [XMA11133.1]; WAI453_011564 [XMA18773.1]; WAI453_001822 [XMA09031.1]; WAI453_000253 [XMA07462.1]; WAI453_007671 (fragment) [XMA14880.1]; WAI453_004458 [XMA11667.1]; WAI453_001877 [XMA09086.1]
PL1 (2): WAI453_008398 [XMA15607.1]; WAI453_011598 [XMA18807.1]
PL3 (3): WAI453_010343 [XMA17552.1]; WAI453_011483 [XMA18692.1]; WAI453_009292 [XMA16501.1]
PL4 (3): WAI453_004362 [XMA11571.1]; WAI453_009421 [XMA16630.1]; WAI453_007452 [XMA14661.1]
PL20 (1): WAI453_001452 [XMA08661.1]
PL26 (1): WAI453_006989 (fragment) [XMA14198.1]
PL42 (1): WAI453_006947 (fragment) [XMA14156.1]
CE1 (2): WAI453_001519 [XMA08728.1]; WAI453_000686 [XMA07895.1]
CE1+CBM1 (1): WAI453_012620 [XMA19829.1]
CE3 (2): WAI453_001151 [XMA08360.1]; WAI453_012613 [XMA19822.1]
CE4 (2): WAI453_007883 [XMA15092.1]; WAI453_004850 [XMA12059.1]
CE5 (13): WAI453_008863 [XMA16072.1]; WAI453_012857 [XMA20066.1]; WAI453_013017 [XMA20226.1]; WAI453_002194 (fragment) [XMA09403.1]; WAI453_007718 [XMA14927.1]; WAI453_011668 [XMA18877.1]; WAI453_009150 [XMA16359.1]; WAI453_012031 [XMA19240.1]; WAI453_006625 [XMA13834.1]; WAI453_007967 [XMA15176.1]; WAI453_002513 [XMA09722.1]; WAI453_002320 [XMA09529.1]; WAI453_009609 [XMA16818.1]
CE5+CBM1 (1): WAI453_000863 [XMA08072.1]
CE8 (4): WAI453_008462 [XMA15671.1]; WAI453_000535 [XMA07744.1]; WAI453_006323 [XMA13532.1]; WAI453_011348 [XMA18557.1]
CE8+CE8+CE8+CE8 (1): WAI453_005068 [XMA12277.1]
CE9 (2): WAI453_006097 [XMA13306.1]; WAI453_002795 [XMA10004.1]
CE12 (2): WAI453_004831 [XMA12040.1]; WAI453_003328 [XMA10537.1]
CE15 (1): WAI453_008896 (fragment) [XMA16105.1]
CE16 (2): WAI453_011053 [XMA18262.1]; WAI453_009494 [XMA16703.1]
CEnc (2): WAI453_010284 [XMA17493.1]; WAI453_001565 [XMA08774.1]
AA1 (14): WAI453_005636 [XMA12845.1]; WAI453_012545 [XMA19754.1]; WAI453_000147 (fragment) [XMA07356.1]; WAI453_003206 [XMA10415.1]; WAI453_007884 [XMA15093.1]; WAI453_006480 (fragment) [XMA13689.1]; WAI453_013656 [XMA20865.1]; WAI453_003249 [XMA10458.1]; WAI453_007531 [XMA14740.1]; WAI453_010441 [XMA17650.1]; WAI453_004090 [XMA11299.1]; WAI453_013597 [XMA20806.1]; WAI453_010323 [XMA17532.1]; WAI453_000148 (fragment) [XMA07357.1]
AA2 (3): WAI453_009791 [XMA17000.1]; WAI453_012888 [XMA20097.1]; WAI453_007022 [XMA14231.1]
AA3 (26): WAI453_000687 [XMA07896.1]; WAI453_001714 [XMA08923.1]; WAI453_004592 [XMA11801.1]; WAI453_012547 (fragment) [XMA19756.1]; WAI453_008294 [XMA15503.1]; WAI453_001250 [XMA08459.1]; WAI453_003655 [XMA10864.1]; WAI453_009857 (fragment) [XMA17066.1]; WAI453_003703 [XMA10912.1]; WAI453_010193 [XMA17402.1]; WAI453_003309 [XMA10518.1]; WAI453_003740 [XMA10949.1]; WAI453_009572 (fragment) [XMA16781.1]; WAI453_010680 [XMA17889.1]; WAI453_003919 (fragment) [XMA11128.1]; WAI453_009856 (fragment) [XMA17065.1]; WAI453_003920 (fragment) [XMA11129.1]; WAI453_001710 (fragment) [XMA08919.1]; WAI453_010710 (fragment) [XMA17919.1]; WAI453_003922 (fragment) [XMA11131.1]; WAI453_003921 (fragment) [XMA11130.1]; WAI453_008907 [XMA16116.1]; WAI453_004886 [XMA12095.1]; WAI453_008627 [XMA15836.1]; WAI453_001709 (fragment) [XMA08918.1]; WAI453_012548 (fragment) [XMA19757.1]
AA4 (1): WAI453_009224 [XMA16433.1]
AA5 (4): WAI453_006376 (fragment) [XMA13585.1]; WAI453_012171 [XMA19380.1]; WAI453_007385 [XMA14594.1]; WAI453_005423 [XMA12632.1]
AA6 (1): WAI453_013363 [XMA20572.1]
AA7 (2): WAI453_011537 [XMA18746.1]; WAI453_011977 [XMA19186.1]
AA8 (1): WAI453_011161 [XMA18370.1]
AA8+AA12 (1): WAI453_009067 [XMA16276.1]
AA8+AA3 (1): WAI453_008030 [XMA15239.1]
AA8+AA3+CBM1 (1): WAI453_010363 [XMA17572.1]
AA9 (12): WAI453_010418 [XMA17627.1]; WAI453_010025 [XMA17234.1]; WAI453_003470 [XMA10679.1]; WAI453_005114 [XMA12323.1]; WAI453_000395 (fragment) [XMA07604.1]; WAI453_005386 [XMA12595.1]; WAI453_000774 [XMA07983.1]; WAI453_004437 [XMA11646.1]; WAI453_003059 [XMA10268.1]; WAI453_004581 (fragment) [XMA11790.1]; WAI453_011217 [XMA18426.1]; WAI453_002312 [XMA09521.1]
AA9+CBM1 (3): WAI453_001527 [XMA08736.1]; WAI453_003274 [XMA10483.1]; WAI453_004582 (fragment) [XMA11791.1]
AA11 (1): WAI453_002414 [XMA09623.1]
AA11+CBM18 (3): WAI453_004749 [XMA11958.1]; WAI453_010026 [XMA17235.1]; WAI453_002460 [XMA09669.1]
AA12 (3): WAI453_004956 [XMA12165.1]; WAI453_004101 [XMA11310.1]; WAI453_009955 (fragment) [XMA17164.1]
AA16 (2): WAI453_003026 [XMA10235.1]; WAI453_001140 [XMA08349.1]
AAnc (2): WAI453_005480 [XMA12689.1]; WAI453_006179 [XMA13388.1]
CBM1 (3): WAI453_010985 [XMA18194.1]; WAI453_009412 [XMA16621.1]; WAI453_010176 [XMA17385.1]
CBM1+GH10 (1): WAI453_005054 [XMA12263.1]
CBM1+GH5 (1): WAI453_013287 (fragment) [XMA20496.1]
CBM1+GH6 (1): WAI453_000394 [XMA07603.1]
CBM18+AA5 (1): WAI453_007521 [XMA14730.1]
CBM18+CBM18+CBM18+CBM18+CBM18 (1): WAI453_000714 [XMA07923.1]
CBM18+CBM18+GH18 (2): WAI453_000716 [XMA07925.1]; WAI453_008857 (fragment) [XMA16066.1]
CBM18+GH18 (2): WAI453_003576 [XMA10785.1]; WAI453_005510 [XMA12719.1]
CBM21 (1): WAI453_012930 [XMA20139.1]
CBM48 (1): WAI453_005778 (fragment) [XMA12987.1]
CBM48+GH13 (1): WAI453_003108 [XMA10317.1]
CBM50 (3): WAI453_001671 [XMA08880.1]; WAI453_007910 [XMA15119.1]; WAI453_009081 [XMA16290.1]
CBM50+CBM18+GH18 (1): WAI453_011840 [XMA19049.1]
CBM50+CBM50 (1): WAI453_000690 [XMA07899.1]
CBM50+CBM50+CBM50 (2): WAI453_011838 [XMA19047.1]; WAI453_010227 [XMA17436.1]
CBM50+CBM50+CBM50+CBM50 (1): WAI453_013260 [XMA20469.1]
CBM50+CBM50+GHnc (1): WAI453_006903 [XMA14112.1]
CBM63 (3): WAI453_009309 [XMA16518.1]; WAI453_012524 [XMA19733.1]; WAI453_007410 [XMA14619.1]
CBM67+GH78 (1): WAI453_011351 [XMA18560.1]
CBM87+CE18 (4): WAI453_004260 [XMA11469.1]; WAI453_004263 [XMA11472.1]; WAI453_010348 [XMA17557.1]; WAI453_011659 [XMA18868.1]
CBMnc (1): WAI453_005186 [XMA12395.1]